# Secondary metabolism > terpenoids > mevalonate pathway > isopentenyl diphosphate isomerase

Organism: Lolium perenne
Source: MapMan bin assignment (PLAZA 5.0)

Genes assigned to this bin (1):
- V3.Lp_chr1_0G12540

Identifier: 9.1.1.7
Parent bin: Secondary metabolism > terpenoids > mevalonate pathway
